MapMan bin: Amino acid metabolism > biosynthesis > glutamate family > glutamate-derived amino acids > arginine > ornithine carbamoyltransferase
Species: Durio zibethinus
Database: MapMan bin assignment (PLAZA 5.0)
Identifier: 4.1.1.1.2.2
Parent bin: Amino acid metabolism > biosynthesis > glutamate family > glutamate-derived amino acids > arginine

Genes assigned to this bin (1):
- Duzib093G0814
